Organism: Fragaria vesca
Source: MapMan bin assignment (PLAZA 5.0)

Subgroup 1 (3):
FvH4_5g15570 FvH4_3g17360 FvH4_5g24350

Subgroup 2 (2):
FvH4_7g28290, FvH4_2g30910

MapMan bin: Protein modification > phosphorylation > TKL protein kinase superfamily > LRR-XIII protein kinase families
Identifier: 18.4.1.13
Parent bin: Protein modification > phosphorylation > TKL protein kinase superfamily
Child terms with annotated genes: Protein modification > phosphorylation > TKL protein kinase superfamily > LRR-XIII protein kinase families > protein kinase (LRR-XIIIa) (3); Protein modification > phosphorylation > TKL protein kinase superfamily > LRR-XIII protein kinase families > protein kinase (LRR-XIIIb) (2)
